A KEGG organism pathway
Organism: Massilia oculi (Prokaryotes > Bacteria > Betaproteobacteria > Massilia)
The steps and any description are KEGG's general ones. This genome's genes are matched to them by orthology.

Interactions and regulation (reference wiring, genes placed by orthology):
* Key: -> activation, -| inhibition, => induced expression, =| repressed expression, --- binding, -+- dissociation, ..> indirect effect, -/- lost interaction, ... state change.
* Sulfate/Thiosulfate is linked to the complex of DIR46_18930 [cysA] + cysW + cysT + DIR46_23835 [cysP] (relation type not given)
* Orthophosphate is linked to the complex of DIR46_03735 [pstB] + pstA + DIR46_03750 [pstS]/DIR46_09110 [pstS] (relation type not given)
* Tungstate is linked to the complex of DIR46_17895 [tupC] + DIR46_17890 [tupB] + DIR46_17900 [tupA] (relation type not given)
* Nitrate/Nitrite/Cyanate is linked to the complex of DIR46_05045 [nrtC] + ntrB + DIR46_05055 [nrtA] (relation type not given)
* Orthophosphoric monoester is linked to the complex of DIR46_03885 [phnC] + phnE/DIR46_03890 [phnE] + DIR46_03880 [phnD] (relation type not given)
* Lipopolysaccharide is linked to the complex of DIR46_17770 [wzt] + DIR46_17775 [wzm] (relation type not given)
* Alkanesulfonate is linked to the complex of DIR46_21325 [ssuB] + DIR46_21330 [ssuC] + DIR46_21320 [ssuA] (relation type not given)
* Sodium cation is linked to the complex of DIR46_09835 [natA]/DIR46_06690 [natA] + DIR46_09840 [natB]/DIR46_06685 [natB] (relation type not given)
* Molybdate is linked to the complex of modC + modB + modA (relation type not given)
* Lipoprotein is linked to the complex of lolD + DIR46_01680 [lolC_E_F]/DIR46_01685 [lolC_E_F] (relation type not given)
* Lipopolysaccharide is linked to the complex of lptB + DIR46_05355 [lptG] + lptF (relation type not given)
* Maltose/Maltodextrin is linked to DIR46_12870 [msmX] (relation type not given)
* Betaine/Choline/L-Proline is linked to the complex of DIR46_20210 [proV] + DIR46_20205 [proW] + DIR46_20200 [proX] (relation type not given)
* Galactose oligosaccharide/Cyclomaltodextrin/Maltodextrin is linked to DIR46_12870 [msmX] (relation type not given)
* L-Valine/L-Leucine/L-Isoleucine is linked to the complex of DIR46_18875 [livF]/DIR46_04345 [livF] + DIR46_18870 [livG]/DIR46_04340 [livG] + DIR46_04355 [livM]/DIR46_18865 [livM] + DIR46_18860 [livH]/DIR46_04350 [livH] + DIR46_04335 [livK]/DIR46_19970 [livK]/DIR46_12250 [livK] (relation type not given)
* Melibiose/Raffinose/Isomaltotriose is linked to DIR46_12870 [msmX] (relation type not given)
* Mannitol/D-Sorbitol is linked to DIR46_12870 [msmX] (relation type not given)
* Sucrose/Maltose/alpha,alpha-Trehalose is linked to DIR46_12870 [msmX] (relation type not given)
* Cellobiose is linked to DIR46_12870 [msmX] (relation type not given)
* alpha-1,5-L-Arabinobiose/alpha-1,5-L-Arabinotriose/alpha-1,5-L-Arabinotetraose is linked to DIR46_12870 [msmX] (relation type not given)
* Chitobiose is linked to DIR46_12870 [msmX] (relation type not given)
* Phospholipid is linked to the complex of DIR46_15040 [mlaF]/DIR46_14315 [mlaF] + mlaE/DIR46_15045 [mlaE]/DIR46_24045 [mlaE] + DIR46_14335 [mlaC] + mlaD/DIR46_15035 [mlaD]/DIR46_24050 [mlaD] + DIR46_14340 [mlaB] (relation type not given)
* D-Glucose/D-Mannose is linked to the complex of DIR46_12870 [msmX] + DIR46_12865 [gtsC] + DIR46_12860 [gtsB] + DIR46_12855 [gtsA] (relation type not given)
* Adenosine/Inosine/Uridine is linked to the complex of DIR46_08665 [bmpA] + DIR46_08680 [nupC] + DIR46_08670 [nupA] + DIR46_08675 [nupB] (relation type not given)
* D-Xylose is linked to the complex of DIR46_00860 [xylG] + DIR46_00855 [xylH] + xylF (relation type not given)
* D-Galactofuranose is linked to the complex of DIR46_06805 [ytfQ] + DIR46_06800 [ytfR] + DIR46_06790 [ytfT]/DIR46_06795 [ytfT] (relation type not given)
* D-Rhamnose is linked to the complex of DIR46_24670 [rhaT] + DIR46_24660 [rhaQ] + DIR46_24665 [rhaP] + rhaS (relation type not given)

Genes:
* DIR46_23835: sulfate ABC transporter substrate-binding protein [K02048]
* DIR46_04730: sulfate transporter subunit [K23163]
* cysT (DIR46_18920): sulfate ABC transporter permease subunit CysT [K02046]
* cysW (DIR46_18925): sulfate ABC transporter permease subunit CysW [K02047]
* DIR46_18930: sulfate ABC transporter ATP-binding protein [K02045; EC 7.3.2.3]
* DIR46_17900: tungsten ABC transporter substrate-binding protein [K05772]
* DIR46_17890: ABC transporter permease [K05773]
* DIR46_17895: ABC transporter ATP-binding protein [K06857; EC 7.3.2.6]
* DIR46_05055: nitrate transporter [K15576]
* ntrB (DIR46_05050): nitrate ABC transporter, permease protein [K15577]
* DIR46_05045: nitrate ABC transporter ATP-binding protein [K15578; EC 7.3.2.4]
* DIR46_21320: nitrate ABC transporter substrate-binding protein [K15553]
* DIR46_21330: ABC transporter permease [K15554]
* DIR46_21325: sulfonate ABC transporter ATP-binding protein [K15555; EC 7.6.2.14]
* modA (DIR46_21455): molybdate ABC transporter substrate-binding protein [K02020]
* modB (DIR46_21450): molybdate ABC transporter permease subunit [K02018]
* modC (DIR46_21445): molybdenum ABC transporter ATP-binding protein [K02017; EC 7.3.2.5]
* DIR46_20200: proline/glycine betaine ABC transporter substrate-binding protein ProX [K02002]
* DIR46_20205: proline/glycine betaine ABC transporter permease ProW [K02001]
* DIR46_20210: proline/glycine betaine ABC transporter ATP-binding protein ProV [K02000; EC 7.6.2.9]
* DIR46_12870: ABC transporter ATP-binding protein [K10112; EC 7.5.2.-]
* DIR46_14335: hypothetical protein [K07323]
* DIR46_15035: MCE family protein [K02067]
* DIR46_24050: mammalian cell entry protein [K02067]
* mlaD (DIR46_14325): outer membrane lipid asymmetry maintenance protein MlaD [K02067]
* DIR46_15045: ABC transporter permease [K02066]
* DIR46_24045: ABC transporter permease [K02066]
* mlaE (DIR46_14320): lipid asymmetry maintenance ABC transporter permease subunit MlaE [K02066]
* DIR46_14340: NTP-binding protein [K07122]
* DIR46_15040: ABC transporter ATP-binding protein [K02065]
* DIR46_14315: ABC transporter ATP-binding protein [K02065]
* DIR46_08665: BMP family ABC transporter substrate-binding protein [K07335]
* DIR46_08675: sugar ABC transporter permease [K23535]
* DIR46_08680: sugar ABC transporter permease [K23536]
* DIR46_08670: heme ABC transporter ATP-binding protein [K23537]
* DIR46_12855: sugar ABC transporter substrate-binding protein [K17315]
* DIR46_12860: sugar ABC transporter permease [K17316]
* DIR46_12865: sugar ABC transporter permease [K17317]
* DIR46_06805: LacI family transcriptional regulator [K23508]
* DIR46_06790: sugar ABC transporter permease YjfF [K23509]
* DIR46_06795: sugar ABC transporter permease [K23509]
* DIR46_06800: sugar ABC transporter ATP-binding protein [K10820; EC 7.5.2.9]
* xylF (DIR46_00865): D-xylose ABC transporter substrate-binding protein [K10543]
* DIR46_00855: sugar ABC transporter permease [K10544]
* DIR46_00860: D-xylose ABC transporter ATP-binding protein [K10545; EC 7.5.2.10]
* rhaS (DIR46_24675): rhamnose ABC transporter substrate-binding protein [K10559]
* DIR46_24665: branched-chain amino acid ABC transporter permease [K10560]
* DIR46_24660: branched-chain amino acid ABC transporter permease [K10561]
* DIR46_24670: D-xylose ABC transporter ATP-binding protein [K10562; EC 7.5.2.-]
* DIR46_03750: phosphate ABC transporter substrate-binding protein PstS [K02040]
* DIR46_09110: phosphate ABC transporter substrate-binding protein PstS [K02040]
* pstA (DIR46_03740): phosphate ABC transporter permease PtsA [K02038]
* DIR46_03735: phosphate ABC transporter ATP-binding protein [K02036; EC 7.3.2.1]
* DIR46_03880: putative selenate ABC transporter substrate-binding protein [K02044]
* DIR46_03890: ABC transporter permease [K02042]
* phnE (DIR46_03895): phosphonate ABC transporter, permease protein PhnE [K02042]
* DIR46_03885: phosphonate ABC transporter [K02041; EC 7.3.2.2]
* DIR46_04335: ABC transporter permease [K01999]
* DIR46_19970: branched chain amino acid ABC transporter substrate-binding protein [K01999]
* DIR46_12250: branched chain amino acid ABC transporter substrate-binding protein [K01999]
* DIR46_18860: branched-chain amino acid ABC transporter permease [K01997]
* DIR46_04350: branched-chain amino acid ABC transporter permease [K01997]
* DIR46_04355: branched-chain amino acid ABC transporter permease [K01998]
* DIR46_18865: ABC transporter ATP-binding protein [K01998]
* DIR46_18870: ABC transporter ATP-binding protein [K01995]
* DIR46_04340: ABC transporter ATP-binding protein [K01995]
* DIR46_18875: ABC transporter ATP-binding protein [K01996]
* DIR46_04345: ABC transporter ATP-binding protein [K01996]
* DIR46_17775: ABC transporter [K09690]
* DIR46_17770: sugar ABC transporter ATP-binding protein [K09691; EC 7.5.2.14]
* DIR46_09840: hypothetical protein [K09696]
* DIR46_06685: hypothetical protein [K09696]
* DIR46_09835: ABC transporter [K09697; EC 7.2.2.4]
* DIR46_06690: ABC transporter [K09697; EC 7.2.2.4]
* DIR46_01680: lipoprotein-releasing ABC transporter permease subunit [K09808]
* DIR46_01685: lipoprotein-releasing ABC transporter permease subunit [K09808]
* lolD (DIR46_01675): lipoprotein-releasing ABC transporter ATP-binding protein LolD [K09810; EC 7.6.2.-]
* lptF (DIR46_05360): LPS export ABC transporter permease LptF [K07091]
* DIR46_05355: LPS export ABC transporter permease LptG [K11720]
* lptB (DIR46_11520): LPS export ABC transporter ATP-binding protein [K06861; EC 7.5.2.5]
* DIR46_09080: permease [K09811]
* DIR46_09075: cell division ATP-binding protein FtsE [K09812]
* msbA (DIR46_17865): lipid A export permease/ATP-binding protein MsbA [K11085; EC 7.5.2.6]
* DIR46_18370: ABC transporter ATP-binding protein [K18889]
* DIR46_18365: ABC transporter ATP-binding protein [K18890]
* DIR46_15245: metal ABC transporter permease [K24821]
* DIR46_17815: type I secretion system permease/ATPase [K12536]
* DIR46_11280: ABC transporter ATP-binding protein [K16012]
* cydD (DIR46_11285): thiol reductant ABC exporter subunit CydD [K16013]
* DIR46_21385: ABC transporter ATP-binding protein [K02471]

Name of this pathway: ABC transporters - Massilia oculi
KEGG pathway mtim02010
Class: Environmental Information Processing > Membrane transport
